Coenzyme metabolism > tetrapyrrol biosynthesis > heme biosynthesis and modification > heme oxygenase
Punica granatum, MapMan bin assignment (PLAZA 5.0)

Identifier: 7.12.5.2
Parent bin: Coenzyme metabolism > tetrapyrrol biosynthesis > heme biosynthesis and modification

Genes assigned to this bin (4):
- PGR031G1545
- PGR102G2157
- PGR102G2948
- PGR142G0035
